Organism: Conexivisphaera calida NAS-02, genome GCF_013340765.1 (Nitrososphaerota); 4 of 10 orthologous groups of one pathway present.

- ThrA, Homoserine dehydrogenase (COG0460; EC 1.1.1.3): NAS2_RS05505 (WP_174448718.1, 331 aa)
- MetC, Cystathionine gamma-synthase (COG0626; EC 2.5.1.48): NAS2_RS03230 (WP_174448310.1, 390 aa)
- MetE, Methionine synthase II (cobalamin-independent) (COG0620; EC 2.1.1.14): NAS2_RS00170 (WP_174447791.1, 310 aa), NAS2_RS00175 (WP_174447792.1, 346 aa)
- MetK2, Archaeal S-adenosylmethionine synthetase (COG1812; EC 2.5.1.6): NAS2_RS07145 (WP_232085487.1, 404 aa)
Not found in this genome: MetA (COG1897), MET2 (COG2021), MET17 (COG2873), MetH1 (COG0646), MetH2 (COG1410), MetK (COG0192)

Pathway or system: Methionine biosynthesis.
